Organism: Beta vulgaris subsp. vulgaris
Source: MapMan bin assignment (MapMan store resource 534)

Genes assigned to this bin (1):
- bv6_145890_wiyw

MapMan bin: RNA processing > pre-RNA splicing > U2-type-intron-specific major spliceosome > U2 small nuclear ribonucleoprotein particle (snRNP) > pre-mRNA splicing factor (SPF30)
Identifier: 16.1.1.2.5
Parent bin: RNA processing > pre-RNA splicing > U2-type-intron-specific major spliceosome > U2 small nuclear ribonucleoprotein particle (snRNP)
